One subsystem of EMBL GEMs Enterovibrio nigricans DSM 22720, a genome-scale metabolic model of Enterovibrio nigricans DSM 22720: 12 reactions and 25 genes.
The model file names no subsystems; reactions are grouped by the subsystem or pathway that their identifiers have in BiGG, VMH, KEGG or MetaCyc, so a group may be only a fragment of its pathway.

1. Alanyl aminopeptidase (cys-gly), EC 3.4.13.18
   Cys-Gly + H2O => L-Cysteine + Glycine  (cytosol)
   Genes: WP_078752367.1 or WP_078752542.1 or WP_078752657.1 or WP_078752664.1

2. Cysteine Desulfhydrase, EC 4.4.1.8
   L-Cysteine + H2O => Hydrogen sulfide + Ammonium + Pyruvate  (cytosol)
   Genes: WP_078754156.1 or WP_078754807.1

3. Cysteine synthase, EC 2.5.1.65
   O-Acetyl-L-serine + Hydrogen sulfide => Acetate + L-Cysteine + H+  (cytosol)
   Genes: WP_078752395.1 or WP_078752497.1

4. Cysteine desulfurase
   L-Cysteine => L-Alanine + Sulfur  (cytosol)
   Genes: WP_078752664.1

5. Sulfate adenyltransferase, EC 2.7.7.4
   ATP + GTP + H2O + Sulfate => Adenosine 5'-phosphosulfate + GDP + Phosphate + Diphosphate  (cytosol)
   Genes: WP_078754174.1 or (WP_078751052.1 and WP_078751053.1)

6. Adenylyl-sulfate kinase, EC 2.7.1.25
   Adenosine 5'-phosphosulfate + ATP => ADP + H+ + 3'-Phosphoadenylyl sulfate  (cytosol)
   Genes: WP_078751055.1 or WP_078754464.1

7. Phosphoadenylyl-sulfate reductase (thioredoxin), EC 1.8.4.8
   3'-Phosphoadenylyl sulfate + Reduced thioredoxin => 2 H+ + Adenosine 3',5'-bisphosphate + Sulfite + Oxidized thioredoxin  (cytosol)
   Genes: WP_078751039.1 or WP_078753266.1 or WP_078753874.1 or (WP_078751039.1 and WP_078753266.1) or (WP_078751039.1 and WP_078753874.1)

8. 3',5'-bisphosphate nucleotidase, EC 3.1.3.7
   H2O + Adenosine 3',5'-bisphosphate => AMP + Phosphate  (cytosol)
   Genes: WP_078751630.1

9. Sulfite reductase  NADPH2, EC 1.8.1.2
   5 H+ + 3 NADPH + Sulfite => 3 H2O + Hydrogen sulfide + 3 NADP+  (cytosol)
   Genes: WP_078752958.1 or (WP_078751037.1 and WP_078751038.1)

10. Phosphoadenylyl-sulfate reductase (glutaredoxin), EC 1.8.4.8
   Glutaredoxin (reduced) + 3'-Phosphoadenylyl sulfate => Glutaredoxin (oxidized) + 2 H+ + Adenosine 3',5'-bisphosphate + Sulfite  (cytosol)
   Genes: WP_078751039.1 or WP_078751824.1 or WP_078753080.1 or (WP_078751039.1 and WP_078751824.1) or (WP_078751039.1 and WP_078753080.1) or (WP_078751039.1 and WP_078754734.1)

11. Serine O-acetyltransferase, EC 2.3.1.30
   Acetyl-CoA + L-Serine <=> O-Acetyl-L-serine + CoA  (cytosol)
   Genes: WP_078751536.1

12. O-acetyl-L-serine sulfhydrylase, EC 2.5.1.47
   O-Acetyl-L-serine + Thiosulfate => Acetate + S-Sulfo-L-cysteine  (cytosol)
   Genes: WP_078751382.1

Genes: WP_078751055.1, WP_078754464.1, WP_078752367.1, WP_078752542.1, WP_078752657.1, WP_078752664.1, WP_078751630.1, WP_078754156.1, WP_078754807.1, WP_078752395.1, WP_078752497.1, WP_078751039.1, WP_078753266.1, WP_078753874.1, WP_078751824.1, WP_078753080.1, WP_078754734.1, WP_078754174.1, WP_078751052.1, WP_078751053.1, WP_078751536.1, WP_078751382.1, WP_078752958.1, WP_078751037.1, WP_078751038.1

Subsystem: Cysteine Metabolism